Purine metabolism - Xanthomonas fragariae
KEGG pathway xfr00230
Organism: Xanthomonas fragariae (Prokaryotes > Bacteria > other Gammaproteobacteria > Xanthomonas)
The steps and any description are KEGG's general ones. This genome's genes are matched to them by orthology.
Class: Metabolism > Nucleotide metabolism

De novo purine biosynthesis, PRPP + glutamine => IMP (module M00048, complete in this genome):
1) 5-Phospho-alpha-D-ribose 1-diphosphate + L-Glutamine => 5-Phosphoribosylamine. 5-Phosphoribosylamine + Diphosphate + L-Glutamate <=> L-Glutamine + 5-Phospho-alpha-D-ribose 1-diphosphate + H2O (R01072, EC 2.4.2.14). Catalysed by amidophosphoribosyltransferase: BER92_15360.
2) 5-Phosphoribosylamine => 5'-Phosphoribosylglycinamide. ATP + 5-Phosphoribosylamine + Glycine <=> ADP + Orthophosphate + 5'-Phosphoribosylglycinamide (R04144, EC 6.3.4.13). Catalysed by phosphoribosylamine---glycine ligase: BER92_16310.
3) 5'-Phosphoribosylglycinamide => 5'-Phosphoribosyl-N-formylglycinamide. 10-Formyltetrahydrofolate + 5'-Phosphoribosylglycinamide <=> Tetrahydrofolate + 5'-Phosphoribosyl-N-formylglycinamide (R04325, EC 2.1.2.2). Catalysed by phosphoribosylglycinamide formyltransferase 1: BER92_13610. Alternatively: Formate + ATP + 5'-Phosphoribosylglycinamide <=> ADP + Orthophosphate + 5'-Phosphoribosyl-N-formylglycinamide (R06974, EC 6.3.1.21). Catalysed by phosphoribosylglycinamide formyltransferase 2: BER92_14940.
4) 5'-Phosphoribosyl-N-formylglycinamide => 2-(Formamido)-N1-(5'-phosphoribosyl)acetamidine. ATP + 5'-Phosphoribosyl-N-formylglycinamide + L-Glutamine + H2O <=> ADP + Orthophosphate + 2-(Formamido)-N1-(5'-phosphoribosyl)acetamidine + L-Glutamate (R04463, EC 6.3.5.3). Catalysed by phosphoribosylformylglycinamidine synthase: BER92_04335.
5) 2-(Formamido)-N1-(5'-phosphoribosyl)acetamidine => Aminoimidazole ribotide. ATP + 2-(Formamido)-N1-(5'-phosphoribosyl)acetamidine <=> ADP + Orthophosphate + Aminoimidazole ribotide (R04208, EC 6.3.3.1). Catalysed by phosphoribosylformylglycinamidine cyclo-ligase: BER92_13605.
6) Aminoimidazole ribotide => 5-Carboxyamino-1-(5-phospho-D-ribosyl)imidazole. ATP + Aminoimidazole ribotide + HCO3- <=> ADP + Orthophosphate + 5-Carboxyamino-1-(5-phospho-D-ribosyl)imidazole (R07404, EC 6.3.4.18). Catalysed by 5-(carboxyamino)imidazole ribonucleotide synthase: BER92_07380.
7) 5-Carboxyamino-1-(5-phospho-D-ribosyl)imidazole <=> 1-(5-Phospho-D-ribosyl)-5-amino-4-imidazolecarboxylate (R07405, EC 5.4.99.18). Catalysed by 5-(carboxyamino)imidazole ribonucleotide mutase: BER92_07375.
8) 1-(5-Phospho-D-ribosyl)-5-amino-4-imidazolecarboxylate <=> 1-(5'-Phosphoribosyl)-5-amino-4-(N-succinocarboxamide)-imidazole. ATP + 1-(5-Phospho-D-ribosyl)-5-amino-4-imidazolecarboxylate + L-Aspartate <=> ADP + Orthophosphate + 1-(5'-Phosphoribosyl)-5-amino-4-(N-succinocarboxamide)-imidazole (R04591, EC 6.3.2.6). Catalysed by phosphoribosylaminoimidazole-succinocarboxamide synthase: BER92_18070.
9) 1-(5'-Phosphoribosyl)-5-amino-4-(N-succinocarboxamide)-imidazole <=> 1-(5'-Phosphoribosyl)-5-amino-4-imidazolecarboxamide. 1-(5'-Phosphoribosyl)-5-amino-4-(N-succinocarboxamide)-imidazole <=> Fumarate + 1-(5'-Phosphoribosyl)-5-amino-4-imidazolecarboxamide (R04559, EC 4.3.2.2). Catalysed by adenylosuccinate lyase: BER92_08060.
10) 1-(5'-Phosphoribosyl)-5-amino-4-imidazolecarboxamide => 1-(5'-Phosphoribosyl)-5-formamido-4-imidazolecarboxamide. 10-Formyltetrahydrofolate + 1-(5'-Phosphoribosyl)-5-amino-4-imidazolecarboxamide <=> Tetrahydrofolate + 1-(5'-Phosphoribosyl)-5-formamido-4-imidazolecarboxamide (R04560, EC 2.1.2.3). Catalysed by phosphoribosylaminoimidazolecarboxamide formyltransferase / IMP cyclohydrolase: BER92_16305.
11) 1-(5'-Phosphoribosyl)-5-formamido-4-imidazolecarboxamide <=> IMP. IMP + H2O <=> 1-(5'-Phosphoribosyl)-5-formamido-4-imidazolecarboxamide (R01127, EC 3.5.4.10). Catalysed by phosphoribosylaminoimidazolecarboxamide formyltransferase / IMP cyclohydrolase: BER92_16305.

Adenine ribonucleotide degradation, AMP => Urate (module M00958, complete in this genome):
1) AMP => IMP. Reaction R00181. No gene is listed for this step.
2) IMP => Inosine. IMP + H2O <=> Inosine + Orthophosphate (R01126, EC 3.1.3.5). Catalysed by 5'-nucleotidase: BER92_08365; 5'/3'-nucleotidase: BER92_08775.
3) From the substrate of step 1: AMP => Adenosine. AMP + H2O <=> Adenosine + Orthophosphate (R00183, EC 3.1.3.5). Catalysed by 5'-nucleotidase: BER92_08365; 5'/3'-nucleotidase: BER92_08775.
4) Adenosine => Inosine. Adenosine + H2O <=> Inosine + Ammonia (R01560, EC 3.5.4.4). Catalysed by purine-nucleoside/S-methyl-5'-thioadenosine phosphorylase / adenosine deaminase: BER92_03960.
5) Inosine <=> Hypoxanthine. Inosine + Orthophosphate <=> Hypoxanthine + alpha-D-Ribose 1-phosphate (R01863, EC 2.4.2.1). Catalysed by purine-nucleoside/S-methyl-5'-thioadenosine phosphorylase / adenosine deaminase: BER92_03960.
6) Hypoxanthine => Xanthine. Hypoxanthine + NAD+ + H2O <=> Xanthine + NADH + H+ (R01768, EC 1.17.1.4). Catalysed by xanthine dehydrogenase YagR molybdenum-binding subunit: BER92_14280; xanthine dehydrogenase YagS FAD-binding subunit: BER92_14275; xanthine dehydrogenase YagT iron-sulfur-binding subunit: BER92_14270.
7) Xanthine => Urate. Xanthine + NAD+ + H2O <=> Urate + NADH + H+ (R02103, EC 1.17.1.4). Catalysed by xanthine dehydrogenase YagR molybdenum-binding subunit: BER92_14280; xanthine dehydrogenase YagS FAD-binding subunit: BER92_14275; xanthine dehydrogenase YagT iron-sulfur-binding subunit: BER92_14270.

Guanine ribonucleotide biosynthesis, IMP => GDP,GTP (module M00050, complete in this genome):
1) IMP => Xanthosine 5'-phosphate. IMP + NAD+ + H2O <=> Xanthosine 5'-phosphate + NADH + H+ (R01130, EC 1.1.1.205). Catalysed by IMP dehydrogenase: BER92_09085.
2) Xanthosine 5'-phosphate => GMP. ATP + Xanthosine 5'-phosphate + Ammonia <=> AMP + Diphosphate + GMP (R01230, EC 6.3.5.2). Catalysed by GMP synthase (glutamine-hydrolysing): BER92_09090, BER92_18940. Alternatively: ATP + Xanthosine 5'-phosphate + L-Glutamine + H2O <=> AMP + Diphosphate + GMP + L-Glutamate (R01231, EC 6.3.5.2). Catalysed by GMP synthase (glutamine-hydrolysing): BER92_09090, BER92_18940.
3) GMP <=> GDP. ATP + GMP <=> ADP + GDP (R00332, EC 2.7.4.8). Catalysed by guanylate kinase: BER92_03580.
4) GDP <=> GTP. ATP + GDP <=> ADP + GTP (R00330, EC 2.7.4.6). Catalysed by nucleoside-diphosphate kinase: BER92_10095.

Adenine ribonucleotide biosynthesis, IMP => ADP,ATP (module M00049, complete in this genome):
1) IMP => N6-(1,2-Dicarboxyethyl)-AMP. GTP + IMP + L-Aspartate <=> GDP + Orthophosphate + N6-(1,2-Dicarboxyethyl)-AMP (R01135, EC 6.3.4.4). Catalysed by adenylosuccinate synthase: BER92_13840.
2) N6-(1,2-Dicarboxyethyl)-AMP => AMP. N6-(1,2-Dicarboxyethyl)-AMP <=> Fumarate + AMP (R01083, EC 4.3.2.2). Catalysed by adenylosuccinate lyase: BER92_08060.
3) AMP <=> ADP. ATP + AMP <=> 2 ADP (R00127, EC 2.7.4.3). Catalysed by adenylate kinase: BER92_03425.
4) ADP <=> ATP. ATP + NDP <=> ADP + Nucleoside triphosphate (R00331, EC 2.7.4.6). Catalysed by nucleoside-diphosphate kinase: BER92_10095.

Deoxyribonucleotide biosynthesis, ADP/GDP/CDP/UDP => dATP/dGTP/dCTP/dUTP (module M00053, complete in this genome):
1) ADP => dADP. dADP + Thioredoxin disulfide + H2O <=> Thioredoxin + ADP (R02017, EC 1.17.4.1). Catalysed by ribonucleoside-diphosphate reductase alpha chain: BER92_01805; ribonucleoside-diphosphate reductase beta chain: BER92_01810.
2) dADP <=> dATP. ATP + dADP <=> ADP + dATP (R01137, EC 2.7.4.6). Catalysed by nucleoside-diphosphate kinase: BER92_10095.
3) New starting compound: GDP => dGDP. dGDP + Thioredoxin disulfide + H2O <=> GDP + Thioredoxin (R02019, EC 1.17.4.1). Catalysed by ribonucleoside-diphosphate reductase alpha chain: BER92_01805; ribonucleoside-diphosphate reductase beta chain: BER92_01810.
4) dGDP <=> dGTP. ATP + dGDP <=> ADP + dGTP (R01857, EC 2.7.4.6). Catalysed by nucleoside-diphosphate kinase: BER92_10095.
5) New starting compound: CDP => dCDP. dCDP + Thioredoxin disulfide + H2O <=> Thioredoxin + CDP (R02024, EC 1.17.4.1). Catalysed by ribonucleoside-diphosphate reductase alpha chain: BER92_01805; ribonucleoside-diphosphate reductase beta chain: BER92_01810.
6) dCDP => dCTP. ATP + dCDP <=> ADP + dCTP (R02326, EC 2.7.4.6). Catalysed by nucleoside-diphosphate kinase: BER92_10095.
7) New starting compound: UDP => dUDP. dUDP + Thioredoxin disulfide + H2O <=> Thioredoxin + UDP (R02018, EC 1.17.4.1). Catalysed by ribonucleoside-diphosphate reductase alpha chain: BER92_01805; ribonucleoside-diphosphate reductase beta chain: BER92_01810.
8) dUDP => dUTP. ATP + dUDP <=> ADP + dUTP (R02331, EC 2.7.4.6). Catalysed by nucleoside-diphosphate kinase: BER92_10095.

Guanine ribonucleotide degradation, GMP => Urate (module M00959, partly present):
1) GMP => Guanosine. GMP + H2O <=> Guanosine + Orthophosphate (R01227, EC 3.1.3.5). Catalysed by 5'-nucleotidase: BER92_08365; 5'/3'-nucleotidase: BER92_08775.
2) Guanosine <=> Guanine. Guanosine + Orthophosphate <=> Guanine + alpha-D-Ribose 1-phosphate (R02147, EC 2.4.2.1). Catalysed by purine-nucleoside/S-methyl-5'-thioadenosine phosphorylase / adenosine deaminase: BER92_03960.
3) Guanine => Xanthine. Reaction R01676. No gene is listed for this step.
4) Xanthine => Urate. Reaction R02103 (BER92_14280, BER92_14275, BER92_14270), as in step 7 of module M00958.

Further reactions:
- D-Ribose 5-phosphate => 5-Phospho-alpha-D-ribose 1-diphosphate. ATP + D-Ribose 5-phosphate <=> AMP + 5-Phospho-alpha-D-ribose 1-diphosphate (R01049, EC 2.7.6.1). Catalysed by ribose-phosphate pyrophosphokinase: BER92_05055.
- 1-(5'-Phosphoribosyl)-5-amino-4-imidazolecarboxamide <=> 5-Amino-4-imidazolecarboxyamide. 1-(5'-Phosphoribosyl)-5-amino-4-imidazolecarboxamide + Diphosphate <=> 5-Amino-4-imidazolecarboxyamide + 5-Phospho-alpha-D-ribose 1-diphosphate (R04378, EC 2.4.2.7). Catalysed by adenine phosphoribosyltransferase: BER92_12035.
- AMP => Adenine. AMP + H2O <=> Adenine + D-Ribose 5-phosphate (R00182, EC 3.2.2.4). Catalysed by pyrimidine/purine-5'-nucleotide nucleosidase: BER92_07410.
- Hypoxanthine => IMP. IMP + Diphosphate <=> Hypoxanthine + 5-Phospho-alpha-D-ribose 1-diphosphate (R01132, EC 2.4.2.8). Catalysed by hypoxanthine phosphoribosyltransferase: BER92_07020.
- dAMP <=> dADP. ATP + dAMP <=> ADP + dADP (R01547, EC 2.7.4.3). Catalysed by adenylate kinase: BER92_03425.
- dAMP <=> Deoxyadenosine. dAMP + H2O <=> Deoxyadenosine + Orthophosphate (R02088, EC 3.1.3.5). Catalysed by 5'-nucleotidase: BER92_08365; 5'/3'-nucleotidase: BER92_08775.
- AMP <=> Adenine. AMP + Diphosphate <=> Adenine + 5-Phospho-alpha-D-ribose 1-diphosphate (R00190, EC 2.4.2.7). Catalysed by adenine phosphoribosyltransferase: BER92_12035.
- Adenosine <=> AMP. ATP + Adenosine <=> ADP + AMP (R00185, EC 2.7.1.20). Catalysed by adenosine kinase: BER92_02740.
- Adenosine <=> Adenine. Adenosine + Orthophosphate <=> Adenine + alpha-D-Ribose 1-phosphate (R01561, EC 2.4.2.1). Catalysed by purine-nucleoside/S-methyl-5'-thioadenosine phosphorylase / adenosine deaminase: BER92_03960.
- Xanthine => Xanthosine 5'-phosphate. Xanthosine 5'-phosphate + Diphosphate <=> Xanthine + 5-Phospho-alpha-D-ribose 1-diphosphate (R02142, EC 2.4.2.8). Catalysed by hypoxanthine phosphoribosyltransferase: BER92_07020.
- Xanthosine 5'-phosphate => Xanthosine. Xanthosine 5'-phosphate + H2O <=> Xanthosine + Orthophosphate (R02719, EC 3.1.3.5). Catalysed by 5'-nucleotidase: BER92_08365; 5'/3'-nucleotidase: BER92_08775.
- P1,P4-Bis(5'-adenosyl)tetraphosphate => ADP. P1,P4-Bis(5'-adenosyl)tetraphosphate + H2O <=> 2 ADP (R00125, EC 3.6.1.41). Catalysed by bis(5'-nucleosyl)-tetraphosphatase (symmetrical): BER92_04725.
- ATP => AMP. ATP + H2O <=> AMP + Diphosphate (R00087, EC 3.6.1.9). Catalysed by nucleoside triphosphate diphosphatase: BER92_05690.
- Guanine => GMP. GMP + Diphosphate <=> Guanine + 5-Phospho-alpha-D-ribose 1-diphosphate (R01229, EC 2.4.2.8). Catalysed by hypoxanthine phosphoribosyltransferase: BER92_07020.
- dGTP => dGMP. dGTP + H2O <=> dGMP + Diphosphate (R01855, EC 3.6.1.-). Catalysed by XTP/dITP diphosphohydrolase: BER92_03565.
- dGMP <=> Deoxyguanosine. dGMP + H2O <=> Deoxyguanosine + Orthophosphate (R01968, EC 3.1.3.5). Catalysed by 5'-nucleotidase: BER92_08365; 5'/3'-nucleotidase: BER92_08775.
- dGMP <=> dGDP. ATP + dGMP <=> ADP + dGDP (R02090, EC 2.7.4.8). Catalysed by guanylate kinase: BER92_03580.
- N6-Succino-2-amino-2'-deoxyadenylate => dZMP. N6-Succino-2-amino-2'-deoxyadenylate <=> dZMP + Fumarate (R12851, EC 4.3.2.2). Catalysed by adenylosuccinate lyase: BER92_08060.
- dZMP => dZDP. dZMP + ATP <=> dZDP + ADP (R12852, EC 2.7.4.8). Catalysed by guanylate kinase: BER92_03580.
- dZDP => dZTP. dZDP + ATP <=> dZTP + ADP (R12853, EC 2.7.4.6). Catalysed by nucleoside-diphosphate kinase: BER92_10095.
- GTP => GMP. GTP + H2O <=> GMP + Diphosphate (R00426, EC 3.6.1.9). Catalysed by nucleoside triphosphate diphosphatase: BER92_05690.
- GTP => Guanosine 3'-diphosphate 5'-triphosphate. ATP + GTP <=> AMP + Guanosine 3'-diphosphate 5'-triphosphate (R00429, EC 2.7.6.5). Catalysed by GTP pyrophosphokinase: relA (BER92_04120); GTP diphosphokinase / guanosine-3',5'-bis(diphosphate) 3'-diphosphatase: BER92_03590.
- Guanosine 3'-diphosphate 5'-triphosphate <=> Guanosine 3',5'-bis(diphosphate). Guanosine 3'-diphosphate 5'-triphosphate + H2O <=> Guanosine 3',5'-bis(diphosphate) + Orthophosphate (R03409, EC 3.6.1.11, 3.6.1.40). Catalysed by exopolyphosphatase / guanosine-5'-triphosphate,3'-diphosphate pyrophosphatase: BER92_15320.
- Guanosine 3',5'-bis(diphosphate) <=> GDP. Guanosine 3',5'-bis(diphosphate) + H2O <=> GDP + Diphosphate (R00336, EC 3.1.7.2). Catalysed by GTP diphosphokinase / guanosine-3',5'-bis(diphosphate) 3'-diphosphatase: BER92_03590.
- IDP <=> ITP. ATP + IDP <=> ADP + ITP (R00722, EC 2.7.4.6). Catalysed by nucleoside-diphosphate kinase: BER92_10095.
- ITP => IMP. ITP + H2O <=> IMP + Diphosphate (R00720, EC 3.6.1.66). Catalysed by XTP/dITP diphosphohydrolase: BER92_03565; nucleoside triphosphate diphosphatase: BER92_05690.
- ADP-ribose => D-Ribose 5-phosphate. ADP-ribose + H2O <=> AMP + D-Ribose 5-phosphate (R01054, EC 3.6.1.13, 3.6.1.-). Catalysed by ADP-ribose diphosphatase: BER92_04910; ADP compounds hydrolase: BER92_05680.
- alpha-D-Ribose 1-phosphate <=> D-Ribose 5-phosphate (R01057, EC 5.4.2.2). Catalysed by phosphomannomutase / phosphoglucomutase: BER92_15585, BER92_18405.
- XTP => Xanthosine 5'-phosphate. XTP + H2O <=> Xanthosine 5'-phosphate + Diphosphate (R02720, EC 3.6.1.66). Catalysed by XTP/dITP diphosphohydrolase: BER92_03565.
- dIDP <=> dITP. ATP + dIDP <=> ADP + dITP (R03530, EC 2.7.4.6). Catalysed by nucleoside-diphosphate kinase: BER92_10095.
- dITP => 2'-Deoxyinosine 5'-phosphate. dITP + H2O <=> 2'-Deoxyinosine 5'-phosphate + Diphosphate (R03531, EC 3.6.1.66). Catalysed by XTP/dITP diphosphohydrolase: BER92_03565.
- 3'-AMP => Adenosine. 3'-AMP + H2O <=> Adenosine + Orthophosphate (R01562, EC 3.1.3.6). Catalysed by 5'/3'-nucleotidase: BER92_08775.
- Guanosine 3'-phosphate => Guanosine. Guanosine 3'-phosphate + H2O <=> Guanosine + Orthophosphate (R02148, EC 3.1.3.6). Catalysed by 5'/3'-nucleotidase: BER92_08775.
- Sulfate => Adenylyl sulfate. ATP + Sulfate <=> Diphosphate + Adenylyl sulfate (R00529, EC 2.7.7.4). Catalysed by bifunctional enzyme CysN/CysC: BER92_16710; sulfate adenylyltransferase subunit 2: BER92_16715.
- Adenylyl sulfate => 3'-Phosphoadenylyl sulfate. ATP + Adenylyl sulfate <=> ADP + 3'-Phosphoadenylyl sulfate (R00509, EC 2.7.1.25). Catalysed by bifunctional enzyme CysN/CysC: BER92_16710.

Modules complete in this genome:
- De novo purine biosynthesis, PRPP + glutamine => IMP (M00048)
- Adenine ribonucleotide biosynthesis, IMP => ADP,ATP (M00049)
- Guanine ribonucleotide biosynthesis, IMP => GDP,GTP (M00050)
- Deoxyribonucleotide biosynthesis, ADP/GDP/CDP/UDP => dATP/dGTP/dCTP/dUTP (M00053)
- PRPP biosynthesis, ribose-5P => PRPP (M00005)
- Adenine ribonucleotide degradation, AMP => Urate (M00958)
